Fatty acid biosynthesis in Streptosporangium album

Class: Lipid metabolism. Proteins placed by automatic annotation (unreviewed entries).

Member: beta-ketoacyl-[acyl-carrier-protein] synthase III (EC 2.3.1.180). Genes: fabH (FHR32_000508, A0A7W7RRB0)
  malonyl-[ACP] + acetyl-CoA + H(+) = 3-oxobutanoyl-[ACP] + CO2 + CoA [RHEA:12080]
Member: beta-ketoacyl-[acyl-carrier-protein] synthase I (EC 2.3.1.41); beta-ketoacyl-[acyl-carrier-protein] synthase II (EC 2.3.1.179). Genes: FHR32_000510 (A0A7W7RQC0)
  a fatty acyl-[ACP] + malonyl-[ACP] + H(+) = a 3-oxoacyl-[ACP] + holo-[ACP] + CO2 [RHEA:22836]
  (9Z)-hexadecenoyl-[ACP] + malonyl-[ACP] + H(+) = 3-oxo-(11Z)-octadecenoyl-[ACP] + holo-[ACP] + CO2 [RHEA:55040]
Other members. Genes: acpP (FHR32_000509, A0A7W7RQA2)
